Glycerophospholipid metabolism in Bacteroides dorei (metagenomic species pangenome msp_0035)
Subsystem of Gut microbiome atlas model msp_0035, a genome-scale metabolic model of Bacteroides dorei (metagenomic species pangenome msp_0035). It holds 15 reactions.
The model file names no subsystems; reactions are grouped by the subsystem or pathway that their identifiers have in BiGG, VMH, KEGG or MetaCyc, so a group may be only a fragment of its pathway.

1. sn-Glycerol-3-phosphate:NAD+ 2-oxidoreductase, EC 1.1.1.8, 1.1.1.94, 1.1.1.261
   NADH + H+ + Glycerone-phosphate -> NAD + Glycerol-3-phosphate  (cytosol)

2. CTP:sn-glycerol-3-phosphate cytidylyltransferase, EC 2.7.7.39
   CTP + Glycerol-3-phosphate <-> PPi + CDPglycerol  (cytosol)

3. sn-Glycerol-3-phosphate:NADP+ 2-oxidoreductase, EC 1.1.1.261, 1.1.1.94
   NADPH + H+ + Glycerone-phosphate -> NADP + Glycerol-3-phosphate  (cytosol)

4. sn-Glycero-3-phosphocholine glycerophosphohydrolase, EC 3.1.4.2, 3.1.4.46
   H2O + Glycerophosphocholine -> Glycerol-3-phosphate + Choline  (cytosol)

5. sn-Glycero-3-phosphoethanolamine glycerophosphohydrolase, EC 3.1.4.2, 3.1.4.46
   H2O + Glycerophosphoethanolamine -> Glycerol-3-phosphate + Aminoethanol  (cytosol)

6. Ethanolamine ammonia-lyase, EC 4.3.1.7
   Aminoethanol -> NH3 + Acetaldehyde  (cytosol)

7. CTP:choline-phosphate cytidylyltransferase, EC 2.7.7.15
   CTP + Phosphocholine <-> PPi + CDPcholine  (cytosol)

8. CTP:phosphatidate cytidyltransferase, EC 2.7.7.41
   CTP + 1,2-diacyl-sn-glycerol 3-phosphate <-> PPi + CDP-diacylglycerol  (cytosol)

9. rxn06081, EC 2.7.8.-
   CDP-diacylglycerol + Phosphatidylglycerol -> CMP + Cardiolipin  (cytosol)

10. cardiolipin synthase, EC 2.7.8.-
   2 Phosphatidylglycerol <-> Glycerol + Cardiolipin  (cytosol)

11. Phosphatidylglycerophosphate phosphohydrolase, EC 3.1.3.27
   H2O + Phosphatidylglycerophosphate -> Phosphate + H+ + Phosphatidylglycerol  (cytosol)

12. rxn06233, EC 1.1.1.101
   NADPH + H+ + Acylglycerone phosphate -> NADP + 1-Acyl-sn-glycerol 3-phosphate  (cytosol)

13. S-Adenosyl-L-methionine:ethanolamine-phosphate N-methyltransferase, EC 2.1.1.103
   S-Adenosyl-L-methionine + Phosphoethanolamine -> S-Adenosyl-homocysteine + H+ + N-Methylethanolamine phosphate  (cytosol)

14. S-Adenosyl-L-methionine:phosphodimethylethanolamine, EC 2.1.1.103
   S-Adenosyl-homocysteine + H+ + Phosphocholine -> S-Adenosyl-L-methionine + Phosphodimethylethanolamine  (cytosol)

15. S-Adenosyl-L-methionine:methylethanolamine phosphate, EC 2.1.1.103
   S-Adenosyl-L-methionine + N-Methylethanolamine phosphate -> S-Adenosyl-homocysteine + H+ + Phosphodimethylethanolamine  (cytosol)